Coenzyme metabolism > molybdenum cofactor biosynthesis > precursor Z biosynthesis > cyclic pyranopterin monophosphate synthase (CNX2)
Daucus carota, MapMan bin assignment (PLAZA 5.0)

Identifier: 7.1.1.1
Parent bin: Coenzyme metabolism > molybdenum cofactor biosynthesis > precursor Z biosynthesis

Genes assigned to this bin (1):
- DCAR_001807
